Glutamate metabolism in Spirochaeta thermophila DSM 6578
Subsystem of EMBL GEMs Spirochaeta thermophila DSM 6578, a genome-scale metabolic model of Spirochaeta thermophila DSM 6578. It holds 3 reactions and 3 genes.
The model file names no subsystems; reactions are grouped by the subsystem or pathway that their identifiers have in BiGG, VMH, KEGG or MetaCyc, so a group may be only a fragment of its pathway.

1. Glutamine synthetase (GLNS), EC 6.3.1.2
   ATP + L-Glutamate + Ammonium => ADP + L-Glutamine + H+ + Phosphate  (cytosol)
   Genes: WP_014623953.1

2. Glutamate synthase  NADH2 (GLUSx), EC 1.4.1.14
   2-Oxoglutarate + L-Glutamine + H+ + NADH => 2 L-Glutamate + NAD+  (cytosol)
   Genes: WP_014624677.1

3. Glutamate synthase (NADPH) (GLUSy), EC 1.4.1.13
   2-Oxoglutarate + L-Glutamine + H+ + NADPH => 2 L-Glutamate + NADP+  (cytosol)
   Genes: WP_014624677.1 and WP_014624678.1